Organism: Dethiosulfovibrio peptidovorans DSM 11002. Proteins placed by automatic annotation (unreviewed entries).

Sub-pathway: protein N(6)-(lipoyl)lysine from lipoate
Step 1 of 2: lipoate--protein ligase (EC 6.3.1.20). Genes: Dpep_0524 (D2Z4Z5)
  L-lysyl-[lipoyl-carrier protein] + (R)-lipoate + ATP = N(6)-[(R)-lipoyl]-L-lysyl-[lipoyl-carrier protein] + AMP + diphosphate + H(+) [RHEA:49288]

Pathway: protein lipoylation via exogenous pathway (protein modification) in Dethiosulfovibrio peptidovorans DSM 11002.
